One subsystem of EMBL GEMs Planktothrix tepida PCC 9214, a genome-scale metabolic model of Planktothrix tepida PCC 9214: 12 reactions and 16 genes.
The model file names no subsystems; reactions are grouped by the subsystem or pathway that their identifiers have in BiGG, VMH, KEGG or MetaCyc, so a group may be only a fragment of its pathway.

reaction | equation | compartment | EC | gene rule | PMID
Allantoinase | Allantoin + H2O -> Allantoate + H+ | cytosol | 3.5.2.5 | WP_072722231.1 | -
Cyanate aminohydrolase | Cyanate + 3 H+ + Bicarbonate -> 2 CO2 + Ammonium | cytosol | 4.2.1.104 | WP_072719341.1 | -
L-glutamate ferredoxin oxidoreductase | 2-Oxoglutarate + L-Glutamine + 2 H+ + 2 Reduced ferredoxin -> 2 L-Glutamate + 2 Oxidized ferredoxin | cytosol | 1.4.7.1 | WP_072722299.1 | -
GLYCL 2 | CO2 + 5,10-Methylenetetrahydrofolate + Nicotinamide adenine dinucleotide - reduced + Ammonium -> Glycine + Nicotinamide adenine dinucleotide + 5,6,7,8-Tetrahydrofolate | cytosol | 2.1.2.10 | WP_072721329.1 | -
Carboxylic acid dissociation | CO2 + H2O <-> Carbonic acid | cytosol | - | WP_072717181.1 | -
Nitrous oxide reductase (nadh) | H+ + Nitrous oxide + Nicotinamide adenine dinucleotide - reduced -> H2O + Nicotinamide adenine dinucleotide + Nitrogen | cytosol | 1.7.99.6 | WP_072720994.1 | -
Nitrogenase | 16 ATP + 16 H2O + 4 Ferredoxin (reduced form 4:2) + Nitrogen -> 16 ADP + 6 H+ + H2 + 2 Ammonium + 16 Phosphate + 4 Ferredoxin (oxidized form 4:2) | cytosol | - | WP_072721266.1 and WP_072721269.1 and WP_072721273.1 and WP_072721275.1 and WP_072721277.1 and WP_072721282.1 and WP_072721292.1 | -
Ferredoxin-nitrate reductase | 2 H+ + Nitrate + 2 Reduced ferredoxin -> H2O + Nitrite + 2 Oxidized ferredoxin | cytosol | 1.7.7.2 | WP_072718089.1 | -
Ferredoxin-Nitrite Reductase | 8 H+ + Nitrite + 6 Reduced ferredoxin -> 2 H2O + Ammonium + 6 Oxidized ferredoxin | cytosol | 1.7.7.1 | WP_072718093.1 | -
Nitrite Reductase (Ubiquinole-8, periplasm) | 3 Ubiquinol-8 [cytosol] + 2 H+ [periplasm] + Nitrite [periplasm] -> 3 Ubiquinone-8 [cytosol] + 2 H2O [periplasm] + Ammonium [periplasm] | several | - | - | -
Nitrite Reductase (Menaquinole-8, periplasm) | 3 Menaquinol 8 [cytosol] + 2 H+ [periplasm] + Nitrite [periplasm] -> 3 Menaquinone 8 [cytosol] + 2 H2O [periplasm] + Ammonium [periplasm] | several | - | - | -
Ureidoglycolate hydrolase | 2 H+ + H2O + (-)-Ureidoglycolate -> CO2 + Glyoxylate + 2 Ammonium | cytosol | 3.5.3.19 | WP_072719766.1 | -

Genes: WP_072722231.1, WP_072719341.1, WP_072722299.1, WP_072721329.1, WP_072717181.1, WP_072720994.1, WP_072718089.1, WP_072721266.1, WP_072721269.1, WP_072721273.1, WP_072721275.1, WP_072721277.1, WP_072721282.1, WP_072721292.1, WP_072718093.1, WP_072719766.1

Subsystem: Nitrogen metabolism